# Photosynthesis > photophosphorylation > photosystem II > assembly > assembly factor (PAM68)

Organism: Aquilegia oxysepala
Source: MapMan bin assignment (PLAZA 5.0)

Genes assigned to this bin (5):
Aqoxy3G02000, Aqoxy4G00165, Aqoxy5G04073, Aqoxy5G04074, Aqoxy66s001

Identifier: 1.1.1.3.14
Parent bin: Photosynthesis > photophosphorylation > photosystem II > assembly
